Organism: Nitrogeniibacter mangrovi. Proteins placed by automatic annotation (unreviewed entries).

Sub-pathway: sn-glycerol 3-phosphate from glycerol
Step 1 of 1: glycerol kinase (EC 2.7.1.30). Genes: glpK (G3580_14060, A0A6C1B7E4)
  glycerol + ATP = sn-glycerol 3-phosphate + ADP + H(+) [RHEA:21644]

Pathway: glycerol degradation via glycerol kinase pathway (polyol metabolism) in Nitrogeniibacter mangrovi.
